Organism: Mucilaginibacter aquatilis. Proteins placed by automatic annotation (unreviewed entries).

Sub-pathway: L-valine from pyruvate
Step 1 of 4: acetolactate synthase (EC 2.2.1.6). Genes: ilvN (GO816_03335, A0A6I4I4Y9), ilvB (GO816_03330, A0A6I4I9K9)
  2 pyruvate + H(+) = (2S)-2-acetolactate + CO2 [RHEA:25249]
Step 3 of 4: dihydroxy-acid dehydratase (EC 4.2.1.9). Genes: ilvD (GO816_03325, A0A6I4I7V9)
  (2R)-2,3-dihydroxy-3-methylbutanoate = 3-methyl-2-oxobutanoate + H2O [RHEA:24809]
  (2R,3R)-2,3-dihydroxy-3-methylpentanoate = (S)-3-methyl-2-oxopentanoate + H2O [RHEA:27694]
Step 4 of 4: branched-chain-amino-acid transaminase (EC 2.6.1.42). Genes: GO816_03940 (A0A6I4I8C6)
  L-valine + 2-oxoglutarate = 3-methyl-2-oxobutanoate + L-glutamate [RHEA:24813]
  L-isoleucine + 2-oxoglutarate = (S)-3-methyl-2-oxopentanoate + L-glutamate [RHEA:24801]
  L-leucine + 2-oxoglutarate = 4-methyl-2-oxopentanoate + L-glutamate [RHEA:18321]

Not placed at a step:
Other members. Genes: ilvC (GO816_03345, A0A6I4I4U9)

Pathway: L-valine biosynthesis (amino-acid biosynthesis) in Mucilaginibacter aquatilis.
